Vitamin digestion and absorption - Magallana gigas (Pacific oyster)
KEGG pathway crg04977
Organism: Magallana gigas (Pacific oyster) (Eukaryotes > Animals > other Protostomes > Mollusks)
Derived from the reference map by orthology, which does not show that the pathway is active here.
Class: Organismal Systems > Digestive system

Interactions and regulation (reference wiring, genes placed by orthology)
  Key: -> activation, -| inhibition, => induced expression, =| repressed expression, --- binding, -+- dissociation, ..> indirect effect, -/- lost interaction, ... state change.
  105327358 [CUBN] --- 105319354 [AMN]
  Cyanocobalamin/Methylcobalamin/Cobamide coenzyme --- 105327358 [CUBN]
  Cyanocobalamin/Methylcobalamin/Cobamide coenzyme --- 105331412 [MMACHC]

Genes
  105325359: uncharacterized protein LOC105325359 [K00678; EC 2.3.1.135]
  105325365: uncharacterized protein LOC105325365 [K00678; EC 2.3.1.135]
  117681093: uncharacterized protein LOC117681093 [K00678; EC 2.3.1.135]
  105318659: multidrug resistance-associated protein 1 [K05665; EC 7.6.2.3]
  105318660: multidrug resistance-associated protein 1 isoform X1 [K05665; EC 7.6.2.3]
  105321656: multidrug resistance-associated protein 1 [K05665; EC 7.6.2.3]
  105331196: multidrug resistance-associated protein 1 [K05665; EC 7.6.2.3]
  105340715: multidrug resistance-associated protein 1 isoform X1 [K05665; EC 7.6.2.3]
  105318538: ATP-binding cassette sub-family D member 4 isoform X3 [K05678; EC 7.6.2.8]
  105349006: scavenger receptor class B member 1 [K13885]
  105322194: uncharacterized protein LOC105322194 isoform X1 [K14073; EC 3.1.1.3]
  105329276: pancreatic triacylglycerol lipase [K14073; EC 3.1.1.3]
  105331912: pancreatic lipase-related protein 2 isoform X1 [K14073; EC 3.1.1.3]
  105335382: pancreatic lipase-related protein 2 isoform X1 [K14073; EC 3.1.1.3]
  105336332: pancreatic triacylglycerol lipase [K14073; EC 3.1.1.3]
  105340853: pancreatic triacylglycerol lipase [K14073; EC 3.1.1.3]
  136269665: inactive pancreatic lipase-related protein 1-like [K14073; EC 3.1.1.3]
  105318416: sodium-dependent multivitamin transporter isoform X1 [K14386]
  105319781: sodium-dependent multivitamin transporter [K14386]
  105349101: glutamate carboxypeptidase 2 isoform X1 [K14592; EC 3.4.17.21]
  105326074: solute carrier family 23 member 1 [K14611]
  105326293: proton-coupled folate transporter [K14613]
  105330974: solute carrier family 46 member 3 isoform X1 [K14613]
  105333109: solute carrier family 46 member 3 [K14613]
  105338416: proton-coupled folate transporter [K14613]
  105341133: solute carrier family 46 member 3 [K14613]
  105327358: cubilin isoform X1 [K14616]
  105334101: LMBR1 domain-containing protein 1 [K14617]
  105331412: methylmalonic aciduria and homocystinuria type C protein homolog isoform X1 [K14618; EC 1.16.1.6, 2.5.1.151]
  105321143: solute carrier family 52, riboflavin transporter, member 3-B [K14620]
  105319354: protein amnionless [K18259]
